Organism: Mus musculus
Source: Rat Genome Database disease ontology annotations
Evidence codes: ISO sequence orthology

Genes annotated directly (1):
- Slc35b2 (solute carrier family 35, member B2): ISO from OMIM; ISO from ClinVar PMID:25741868

Disease: hypomyelinating leukodystrophy 26
A hypomyelinating leukodystrophy characterized by severe psychomotor delay, predominantly involving motor and expressive language development, cerebral and cerebellar atrophy, and corpus callosum hypoplasia that has material basis in homozygous mutation in the SLC35B2 gene on chromosome 6p21.
Identifier: DOID:0070403
Synonyms: Chondrodysplasia with hypomyelinating leukodystrophy; HLD26; Hypomyelinating leukodystrophy 26 with chondrodysplasia
Parent terms: is a autosomal recessive disease; is a hypomyelinating leukodystrophy; is a osteochondrodysplasia
